Cysteine and methionine catabolism
Organism: Mus musculus. WikiPathways WP4504.
This pathway was inferred from Homo sapiens pathway WP4504.gpml (WP4504_r140762) with a 86.0% conversion rate.
Classified as: disease pathway; cysteine and methionine metabolic pathway; cysteine metabolic pathway; methionine degradation pathway; methionine cycle/metabolic pathway; amino acid metabolic pathway

This pathway visualizes the conversion of methionine to cysteine, after which it is further metabolized in either an oxidative or non-oxidative manner.
Several of these metabolites are altered in people suffering from MoCD and SO; changes in metabolite concentrations (comparing MoCD cases to controls) are highlighted in blue (see WP4507 for the pathway on MoCD).
This pathway was inspired by Chapter 12 of the book of Blau (ISBN 3642403360 (978-3642403361)).

How the pathway is wired (the order is not curated; it follows the arrows of the diagram):
1. Methionine + ATP is converted to S-Adenosylmethionine (catalysed by Mat1a; Rhea 21081)
2. S-Adenosylmethionine is converted to S-Adenosylhomocysteine + -CH3 (catalysed by MT)
3. S-Adenosylhomocysteine is converted to Homocysteine + Adenosine (catalysed by Ahcy; Rhea 21709)
4. Homocysteine + Betaine is converted to Methionine + Dimethylglycine (catalysed by Bhmt; Rhea 22337; PMID 15122900)
5. Homocysteine + 5-Methyl tetrahydrofolate is converted to Methionine + Tetra- hydrofolate (catalysed by Mtr; Rhea 11173; PMID 11731805)
6. Homocysteine + Serine is converted to Cystathionine (catalysed by Cbs; Rhea 10113)
7. Cystathionine is converted to Cysteine + (Alpha-KB, NH₄⁺) (catalysed by Cth; Rhea 14006)
8. Cysteine + Glu is converted to Gamma-glutamylcysteine (catalysed by Gclc; Rhea 13286)
9. Cysteine is converted to Cystine (Rhea 20598)
10. Cysteine + O₂ is converted to Cysteine sulfinic acid (catalysed by Cdo1; Rhea 20442)
11. Cysteine + KG is converted to 3-Mercaptopyruvic acid + Glu (catalysed by Got1; Rhea 17442; PMID 24611772)
12. Cysteine is converted to H2S (catalysed by Cbs)
13. Cysteine is converted to H2S (catalysed by Cth; Rhea 20916)
14. Gamma-glutamylcysteine + Gly is converted to Glutathione (catalysed by Gss; Rhea 13558)
15. Cystine is converted to Cysteine (Rhea 20599)
16. Cystine + SO3 2- is converted to S-sulfocysteine
17. Cysteine sulfinic acid + KG leads to B-Sulfinyl pyruvate + Glu (catalysed by Got1)
18. Cysteine sulfinic acid is converted to Hypotaurine + CO₂ (catalysed by Csad; Rhea 16878)
19. B-Sulfinyl pyruvate leads to Sulfite
20. Sulfite + H₂O is converted to Sulfate (catalysed by Suox; Rhea 24601)
21. Hypotaurine is converted to Taurine
22. 3-Mercaptopyruvic acid is converted to H2S + Pyr (catalysed by Mpst; Rhea 21741)
23. H2S leads to RSSH (catalysed by Sqor)
24. RSSH is converted to SO3 2- (catalysed by Ethe1)
25. RSSH is converted to Thiosulfate(2−) + SO3 2- (catalysed by ST)
26. SO3 2- + H₂O is converted to Sulfate (catalysed by SO; Rhea 24601)

Members (16): Gss, Mtr, Mpst, Gclc, Mat1a, Ahcy, Cdo1, Csad, Suox, Cbs, Got1, Bhmt, Cth, st, Sqor, Ethe1

Compounds: Methionine (CHEBI:57844), Tetra- hydrofolate (CHEBI:57453), Cystathionine (CHEBI:58161), -CH3 (CHEBI:32875), ATP (CHEBI:30616), Sulfate (CHEBI:16189), KG (CHEBI:16810), Taurine (CHEBI:15891), 3-Mercaptopyruvic acid (CHEBI:57678), Sulfite (CHEBI:17359), S-Adenosylmethionine (CHEBI:59789), Cysteine (CHEBI:35235), CO₂ (CHEBI:16526), SO3 2- (CHEBI:17359), Glutathione (CHEBI:57925), S-Adenosylhomocysteine (CHEBI:57856), Dimethylglycine (CHEBI:58251), 5-Methyl tetrahydrofolate (CHEBI:18608), Hypotaurine (CHEBI:57853), Gamma-glutamylcysteine (CHEBI:58173), Cystine (CHEBI:17376), H2S (CHEBI:29919), H₂O (CHEBI:15377), S-sulfocysteine (CHEBI:27891), Betaine (CHEBI:17750), Alpha-KB (CHEBI:16763), Pyr (CHEBI:15361), Cysteine sulfinic acid (CHEBI:61085), Serine (CHEBI:33384), Glu (CHEBI:29985), O₂ (CHEBI:15379), Thiosulfate(2−) (CHEBI:16094), B-Sulfinyl pyruvate (HMDB0002332), Homocysteine (CHEBI:58199), RSSH (CHEBI:30605), H2S (CHEBI:16136), Adenosine (CHEBI:16335), NH₄⁺ (CHEBI:28938), Glu (CHEBI:28300), Gly (CHEBI:57305)

Linked pathways: Transsulfuration pathway
Diagram labels: Non-oxidative cysteine pathway; Oxidative cysteine pathway
Notes on components:
- Gss: AKA Glutathione synthetase
- KG: aka a-ketoglutarate (a-KG)
- Mtr: AKA Methionine synthase
- Mpst: AKA 3-mercaptopyruvate sulfurtransferase
- Gclc: AKA Glutamate-cysteine ligase
- Mat1a: aka Methionine adenosyltransferase
- Ahcy: AKA Adenosylhomocysteinase
- SO3 2-: AKA sulfite ion.
- Cdo1: Cysteine dioxygenase type 1
- Csad: AKA Cysteine sulfinic acid decarboxylase
- Suox: AKA Sulfite oxidase
- Cbs: aka Cystathionine beta-synthase
- Got1: AKA Aspartate aminotransferase
- H2S: aka Hydrogen sulfide
- MT: AKA Methyltransferase
- Bhmt: AKA Betaine--homocysteine S-methyltransferase 1
- Cth: Cystathionine gamma-lyase
- Pyr: AKA Pyruvic acid
- ST: AKA sulfur transferase
- Sqor: AKA quinone oxidoreductase
- Glu: AKA glutamine
- Thiosulfate(2−): AKA thiosulfate ion
- RSSH: AKA persulfurated thiol-containing compound (RSSH)
- Ethe1: AKA sulfur dioxygenase
- SO: AKA Sulfite oxidase
Literature for components:
- 5-Methyl tetrahydrofolate: PMID 11076529
References:
- Nenad Blau et al. (2014) 'Physician's Guide to the Diagnosis, Treatment, and Follow-Up of Inherited Metabolic Diseases Springer-Verlag Berlin Heidelberg. ISBN 9783642403361
- Castro C et al. (2004) Dissecting the catalytic mechanism of betaine-homocysteine S-methyltransferase by use of intrinsic tryptophan fluorescence and site-directed mutagenesis. Biochemistry. PMID 15122900
- Miyamoto R et al. (2014) Contribution of cysteine aminotransferase and mercaptopyruvate sulfurtransferase to hydrogen sulfide production in peripheral neurons. J Neurochem. PMID 24611772
- Bandarian V et al. (2002) Domain alternation switches B(12)-dependent methionine synthase to the activation conformation. Nat Struct Biol. PMID 11731805
- Smith AE et al. (2000) Protonation state of methyltetrahydrofolate in a binary complex with cobalamin-dependent methionine synthase. Biochemistry. PMID 11076529